S-adenosylmethioninamine biosynthesis in Arabidopsis thaliana

Class: Amine and polyamine biosynthesis. Proteins placed by automatic annotation (unreviewed entries).

Sub-pathway: S-adenosylmethioninamine from S-adenosyl-L-methionine
Step 1 of 1: adenosylmethionine decarboxylase (EC 4.1.1.50). Genes: Q940Q5
  S-adenosyl-L-methionine + H(+) = S-adenosyl 3-(methylsulfanyl)propylamine + CO2 [RHEA:15981]

Not placed at a step:
Other members. Genes: Q8GW86, At3g17717 (A0A1I9LT04)
